Two-component system - Citrobacter tructae
KEGG pathway citz02020
Organism: Citrobacter tructae (Prokaryotes > Bacteria > Enterobacteria > Citrobacter)
Genes are placed on KEGG's reference pathway by orthology. The organism may not use every step.
Only part of this genome's gene assignments is listed here.
Class: Environmental Information Processing > Signal transduction

Interactions and regulation (reference wiring, genes placed by orthology)
  Orthophosphate is linked to phoR (relation type not given).
  phoR activates phoB by phosphorylation.
  phoB induces expression of phoA.
  Nitrate/Nitrite is linked to narX and narQ (relation type not given).
  narX activates narL by phosphorylation.
  narL represses expression of frdA, E4Z61_14780 [frdB], frdC and frdD.
  narL induces expression of E4Z61_05185 [narG]/E4Z61_06705 [narG], narH, narI, fdnG, fdxH and fdnI.
  narQ activates narP and narL by phosphorylation.
  narP induces expression of fdnG, fdxH and fdnI.
  Magnesium cation is linked to phoQ (relation type not given).
  phoQ activates phoP by phosphorylation.
  Polymyxin B is linked to phoQ (relation type not given).
  Potassium cation is linked to envZ (relation type not given).
  envZ activates ompR by phosphorylation.
  ompR induces expression of ompC and ompF.
  L-Fucose is linked to E4Z61_11795 [fusK] (relation type not given).
  E4Z61_11795 [fusK] activates E4Z61_11790 [fusR] by phosphorylation.
  rstB activates rstA by phosphorylation.
  cpxA activates cpxR by phosphorylation.
  cpxR induces expression of degP and mzrA.
  mzrA activates envZ.
  creC activates creB by phosphorylation.
  D-Glucose is linked to the complex of rcsC + rcsF (relation type not given).
  The complex of rcsC + rcsF activates rcsD by phosphorylation.
  rcsD activates the complex of rcsA + rcsB by phosphorylation.
  barA activates uvrY by phosphorylation.
  sdiA activates uvrY.
  Fe3+ is linked to pmrB (relation type not given).
  pmrB activates pmrA by phosphorylation.
  pmrA induces expression of arnB.
  Copper is linked to E4Z61_10825 [cusS] (relation type not given).
  E4Z61_10825 [cusS] activates cusR by phosphorylation.
  baeS activates baeR by phosphorylation.
  baeR induces expression of acrD.
  baeR represses expression of mdtC.
  E4Z61_22545 [evgS] activates evgA by phosphorylation.
  Trimethylamine N-oxide is linked to torS (relation type not given).
  torS activates torR by phosphorylation.
  torR induces expression of torC, torA and torD.
  L-Noradrenaline/L-Adrenaline activates qseC.
  qseC activates qseB by phosphorylation.
  qseB induces expression of motA, flhD and flhC.
  Potassium cation activates kdbD.
  kdbD activates kdpE by phosphorylation.
  kdpE induces expression of kdpA, kdpB, kdpC and kdpF.
  Ubiquinone/Menaquinone/2-Demethylmenaquinone inhibits arcB.
  arcB activates arcA by phosphorylation.
  E4Z61_22300 [tctE] activates tctD by phosphorylation.
  glnD activates glnB.
  glnB activates ntrB.
  Acetoacetate is linked to atoS (relation type not given).
  Zinc cation/Lead is linked to zraS (relation type not given).
  zraS activates zraR by phosphorylation.
  zraR induces expression of zraP.
  Nitrogen is linked to ntrB (relation type not given).
  pgtC activates pgtB.
  pgtB activates pgtA by phosphorylation.
  pgtA induces expression of pgtP.
  L-Noradrenaline/L-Adrenaline is linked to qseC (relation type not given).
  qseC indirectly activates qseE.
  qseE activates the complex of glrR + rpoN by phosphorylation.
  The complex of cheA + tar + cheW activates cheY and E4Z61_07805 [cheB] by phosphorylation.
  E4Z61_07805 [cheB] inhibits tar by demethylation.
  cheR activates tar by methylation.
  Citrate is linked to dpiB (relation type not given).
  dpiB activates dpiA by phosphorylation.
  dpiA induces expression of citC, citD, E4Z61_10495 [citE], citF, citX, citG and citT.
  Fumarate is linked to dcuS (relation type not given).
  dcuS activates dcuR by phosphorylation.
  Tetrathionate is linked to E4Z61_04120 [ttrS] (relation type not given).
  yehT induces expression of btsT.

Genes
  E4Z61_05125: NAD-dependent malic enzyme [K00027; EC 1.1.1.38]
  frdA (E4Z61_14775): fumarate reductase (quinol) flavoprotein subunit [K00244; EC 1.3.5.1]
  E4Z61_14780: succinate dehydrogenase/fumarate reductase iron-sulfur subunit [K00245; EC 1.3.5.1]
  frdC (E4Z61_14785): fumarate reductase subunit FrdC [K00246]
  frdD (E4Z61_14790): fumarate reductase subunit FrdD [K00247]
  E4Z61_05185: nitrate reductase subunit alpha [K00370; EC 1.7.5.1, 1.7.99.-]
  E4Z61_06705: nitrate reductase subunit alpha [K00370; EC 1.7.5.1, 1.7.99.-]
  narH (E4Z61_05190): nitrate reductase subunit beta [K00371; EC 1.7.5.1, 1.7.99.-]
  narH (E4Z61_06700): nitrate reductase subunit beta [K00371; EC 1.7.5.1, 1.7.99.-]
  narI (E4Z61_05200): respiratory nitrate reductase subunit gamma [K00374; EC 1.7.5.1, 1.7.99.-]
  narI (E4Z61_06690): respiratory nitrate reductase subunit gamma [K00374; EC 1.7.5.1, 1.7.99.-]
  petA (E4Z61_06830): ubiquinol-cytochrome c reductase iron-sulfur subunit [K00411; EC 7.1.1.8]
  cydX (E4Z61_09930): cytochrome bd-I oxidase subunit CydX [K00424; EC 7.1.1.7]
  E4Z61_05390: cytochrome ubiquinol oxidase subunit I [K00425; EC 7.1.1.7]
  cydA (E4Z61_09940): cytochrome ubiquinol oxidase subunit I [K00425; EC 7.1.1.7]
  appC (E4Z61_12125): cytochrome bd-II oxidase subunit 1 [K00425; EC 7.1.1.7]
  cydB (E4Z61_05395): cytochrome d ubiquinol oxidase subunit II [K00426; EC 7.1.1.7]
  E4Z61_09935: cytochrome d ubiquinol oxidase subunit II [K00426; EC 7.1.1.7]
  E4Z61_12130: cytochrome d ubiquinol oxidase subunit II [K00426; EC 7.1.1.7]
  cheR (E4Z61_07810): protein-glutamate O-methyltransferase CheR [K00575; EC 2.1.1.80]
  E4Z61_01555: acetyl-CoA C-acetyltransferase [K00626; EC 2.3.1.9]
  E4Z61_05095: acetyl-CoA C-acetyltransferase [K00626; EC 2.3.1.9]
  E4Z61_21240: acetyl-CoA C-acetyltransferase [K00626; EC 2.3.1.9]
  glnD (E4Z61_12730): bifunctional uridylyltransferase/uridylyl-removing protein GlnD [K00990; EC 2.7.7.59]
  atoD (E4Z61_01570): acetate CoA-transferase subunit alpha [K01034; EC 2.8.3.8, 2.8.3.9]
  E4Z61_01565: CoA transferase subunit B [K01035; EC 2.8.3.8, 2.8.3.9]
  E4Z61_09750: putative acyl-CoA thioester hydrolase [K01051; EC 3.1.1.11]
  phoA (E4Z61_11710): alkaline phosphatase [K01077; EC 3.1.3.1]
  glsB (E4Z61_04915): glutaminase B [K01425; EC 3.5.1.2]
  glsA (E4Z61_09980): glutaminase A [K01425; EC 3.5.1.2]
  kdpF (E4Z61_10145): potassium-transporting ATPase KdpF subunit [K01545]
  kdpA (E4Z61_10150): potassium-transporting ATPase potassium-binding subunit [K01546]
  kdpB (E4Z61_10155): potassium-transporting ATPase subunit KdpB [K01547; EC 7.2.2.6]
  kdpC (E4Z61_10160): potassium-transporting ATPase KdpC subunit [K01548]
  citF (E4Z61_10500): citrate lyase subunit alpha [K01643; EC 2.8.3.10]
  E4Z61_10495: citrate lyase subunit beta [K01644; EC 4.1.3.34]
  citD (E4Z61_10490): citrate lyase subunit gamma (acyl carrier protein) [K01646]
  E4Z61_16750: UDP-N-acetylglucosamine 2-epimerase (non-hydrolyzing) [K01791; EC 5.1.3.14]
  citC (E4Z61_10485): [citrate (pro-3S)-lyase] ligase [K01910; EC 6.2.1.22]
  E4Z61_16370: glutamate--ammonia ligase [K01915; EC 6.3.1.2]
  pstS (E4Z61_17030): phosphate transport system substrate-binding protein [K02040]
  E4Z61_01560: TIGR00366 family protein [K02106]
  dnaA (E4Z61_17125): chromosomal replication initiator protein [K02313]
  flgM (E4Z61_08390): negative regulator of flagellin synthesis FlgM [K02398]
  flgM (E4Z61_12315): negative regulator of flagellin synthesis FlgM [K02398]
  flhC (E4Z61_07845): flagellar transcriptional activator FlhC [K02402]
  flhD (E4Z61_07850): flagellar transcriptional activator FlhD [K02403]
  wecC (E4Z61_16745): UDP-N-acetyl-D-mannosamine dehydrogenase [K02472; EC 1.1.1.336]
  motA (E4Z61_07840): chemotaxis protein MotA [K02556]
  motA (E4Z61_12200): chemotaxis protein MotA [K02556]
  rpoN (E4Z61_19515): RNA polymerase sigma-54 factor [K03092]
  cheA (E4Z61_07830): chemotaxis protein CheA [K03407; EC 2.7.13.3]
  cheW (E4Z61_07825): purine-binding chemotaxis protein CheW [K03408]
  E4Z61_07805: chemotaxis response regulator protein-glutamate methylesterase [K03412; EC 3.1.1.61, 3.5.1.44]
  cheY (E4Z61_07800): two-component system, chemotaxis family, chemotaxis protein CheY [K03413]
  torC (E4Z61_01850): trimethylamine-N-oxide reductase (cytochrome c), cytochrome c-type subunit TorC [K03532]
  torC (E4Z61_10865): trimethylamine-N-oxide reductase (cytochrome c), cytochrome c-type subunit TorC [K03532]
  torD (E4Z61_01860): TorA specific chaperone [K03533]
  torD (E4Z61_10855): TorA specific chaperone [K03533]
  hyaC (E4Z61_12105): Ni/Fe-hydrogenase 1 B-type cytochrome subunit [K03620]
  glnB (E4Z61_23060): nitrogen regulatory protein P-II 1 [K04751]
  degP (E4Z61_12750): serine endoprotease DegP [K04771; EC 3.4.21.107]
  tar (E4Z61_07815): methyl-accepting chemotaxis protein II, aspartate sensor receptor [K05875]
  citX (E4Z61_10505): citrate lyase holo-[acyl-carrier protein] synthase [K05964; EC 2.7.7.61]
  citG (E4Z61_10510): triphosphoribosyl-dephospho-CoA synthase CitG [K05966; EC 2.4.2.52]
  rcsF (E4Z61_12585): RcsF protein [K06080]
  hyaB (E4Z61_12100): Ni/Fe-hydrogenase large subunit [K06281; EC 1.12.99.6]
  hybC (E4Z61_20675): hydrogenase 2 large subunit [K06281; EC 1.12.99.6]
  E4Z61_12095: twin-arginine translocation signal domain-containing protein [K06282; EC 1.12.99.6]
  hybO (E4Z61_20660): hydrogenase 2 small subunit [K06282; EC 1.12.99.6]
  msrP (E4Z61_19290): methionine sulfoxide reductase catalytic subunit [K07147; EC 1.8.-.-]
  phoR (E4Z61_11635): phosphate regulon sensor histidine kinase PhoR [K07636; EC 2.7.13.3]
  phoQ (E4Z61_03275): two-component system sensor histidine kinase PhoQ [K07637; EC 2.7.13.3]
  envZ (E4Z61_18600): two-component system sensor histidine kinase EnvZ [K07638; EC 2.7.13.3]
  rstB (E4Z61_04640): two-component system sensor histidine kinase RstB [K07639; EC 2.7.13.3]
  cpxA (E4Z61_16155): envelope stress sensor histidine kinase CpxA [K07640; EC 2.7.13.3]
  creC (E4Z61_13575): two-component system sensor histidine kinase CreC [K07641; EC 2.7.13.3]
  baeS (E4Z61_02385): two-component system sensor histidine kinase BaeS [K07642; EC 2.7.13.3]
  pmrB (E4Z61_15045): two-component system sensor histidine kinase PmrB [K07643; EC 2.7.13.3]
  E4Z61_10825: Cu(+)/Ag(+) sensor histidine kinase [K07644; EC 2.7.13.3]
  qseC (E4Z61_20535): two-component system sensor histidine kinase QseC [K07645; EC 2.7.13.3]
  kdbD (E4Z61_10165): two-component system sensor histidine kinase KdbD [K07646; EC 2.7.13.3]
  torS (E4Z61_10880): TMAO reductase system sensor histidine kinase/response regulator TorS [K07647; EC 2.7.13.3]
  arcB (E4Z61_19480): aerobic respiration two-component sensor histidine kinase ArcB [K07648; EC 2.7.13.3]
  E4Z61_22300: sensor histidine kinase [K07649; EC 2.7.13.3]
  phoB (E4Z61_11640): two-component system, OmpR family, phosphate regulon response regulator PhoB [K07657]
  ompR (E4Z61_18595): two-component system, OmpR family, phosphate regulon response regulator OmpR [K07659]
  phoP (E4Z61_03280): two-component system, OmpR family, response regulator PhoP [K07660]
  rstA (E4Z61_04665): two-component system, OmpR family, response regulator RstA [K07661]
  cpxR (E4Z61_16150): two-component system, OmpR family, response regulator CpxR [K07662]
  creB (E4Z61_13580): two-component system, OmpR family, catabolic regulation response regulator CreB [K07663]
  baeR (E4Z61_02380): two-component system, OmpR family, response regulator BaeR [K07664]
  cusR (E4Z61_10820): two-component system, OmpR family, copper resistance phosphate regulon response regulator CusR [K07665]
  qseB (E4Z61_20540): two-component system, OmpR family, response regulator QseB [K07666]
  kdpE (E4Z61_10170): two-component system, OmpR family, KDP operon response regulator KdpE [K07667]
  narX (E4Z61_06720): nitrate/nitrite two-component system sensor histidine kinase NarX [K07673; EC 2.7.13.3]
  narQ (E4Z61_23450): nitrate/nitrite two-component system sensor histidine kinase NarQ [K07674; EC 2.7.13.3]
  uhpB (E4Z61_17305): signal transduction histidine-protein kinase/phosphatase UhpB [K07675; EC 2.7.13.3]
  rcsD (E4Z61_01595): phosphotransferase RcsD [K07676; EC 2.7.13.3]
  rcsC (E4Z61_01585): two-component system sensor histidine kinase RcsC [K07677; EC 2.7.13.3]
  barA (E4Z61_21575): two-component sensor histidine kinase BarA [K07678; EC 2.7.13.3]
  E4Z61_22545: transporter substrate-binding domain-containing protein [K07679; EC 2.7.13.3]
  narL (E4Z61_06725): two-component system, NarL family, nitrate/nitrite response regulator NarL [K07684]
  narP (E4Z61_01725): two-component system, NarL family, nitrate/nitrite response regulator NarP [K07685]
  rcsB (E4Z61_01590): two-component system, NarL family, captular synthesis response regulator RcsB [K07687]
  fimZ (E4Z61_10905): two-component system, NarL family, response regulator, fimbrial Z protein, FimZ [K07688]
  uvrY (E4Z61_07995): two-component system, NarL family, invasion response regulator UvrY [K07689]
  evgA (E4Z61_22540): two-component system, NarL family, response regulator EvgA [K07690]
  dpiB (E4Z61_10475): sensor histidine kinase DpiB [K07700; EC 2.7.13.3]
  dcuS (E4Z61_14985): two-component system sensor histidine kinase DcuS [K07701; EC 2.7.13.3]
  dpiA (E4Z61_10470): two-component system, CitB family, response regulator CitB [K07702]
  dcuR (E4Z61_14990): two-component system, CitB family, response regulator DcuR [K07703]
  ntrB (E4Z61_16375): nitrogen regulation protein NR(II) [K07708; EC 2.7.13.3]
  zraS (E4Z61_15675): two-component system sensor histidine kinase ZraS [K07709; EC 2.7.13.3]
  atoS (E4Z61_01580): two-component system sensor histidine kinase AtoS [K07710; EC 2.7.13.3]
  qseE (E4Z61_23045): two component system sensor histidine kinase QseE/GlrK [K07711; EC 2.7.13.3]
  zraR (E4Z61_15670): two-component system, NtrC family, response regulator HydG [K07713]
  glrR (E4Z61_23055): two-component system, NtrC family, response regulator GlrR [K07715]
  pmrA (E4Z61_15040): two-component system, OmpR family, response regulator BasR [K07771]
  torR (E4Z61_10870): two-component system, OmpR family, torCAD operon response regulator TorR [K07772]
  arcA (E4Z61_13565): two-component system, OmpR family, aerobic respiration control protein ArcA [K07773]
  tctD (E4Z61_22295): two-component system, OmpR family, response regulator TctD [K07774]
  rcsA (E4Z61_08155): LuxR family transcriptional regulator, capsular biosynthesis positive transcription factor [K07781]
  sdiA (E4Z61_08005): LuxR family transcriptional regulator, quorum-sensing system regulator SdiA [K07782]
  uhpT (E4Z61_17315): MFS transporter, OPA family, hexose phosphate transport protein UhpT [K07784]
  mdtC (E4Z61_02395): multidrug efflux pump [K07789]
  zraP (E4Z61_15680): zinc resistance-associated protein [K07803]
  arnB (E4Z61_01465): UDP-4-amino-4-deoxy-L-arabinose aminotransferase [K07806; EC 2.6.1.87]
  torA (E4Z61_01855): trimethylamine-N-oxide reductase TorA [K07811; EC 1.7.2.3]
  torA (E4Z61_10860): trimethylamine-N-oxide reductase TorA [K07811; EC 1.7.2.3]
  fdnG (E4Z61_05145): formate dehydrogenase-N subunit alpha [K08348; EC 1.17.5.3]
  fdxH (E4Z61_05140): formate dehydrogenase-N, beta subunit [K08349]
  fdnI (E4Z61_05135): formate dehydrogenase-N, gamma subunit [K08350]
  ttrA (E4Z61_04105): tetrathionate reductase subunit TtrA [K08357]
  ttrB (E4Z61_04115): tetrathionate reductase subunit TtrB [K08358]
  ttrC (E4Z61_04110): tetrathionate reductase subunit TtrC [K08359]
  pgtB (E4Z61_00680): two-component system sensor histidine kinase PgtB [K08475; EC 2.7.13.3]
  pgtA (E4Z61_00685): two-component system, NtrC family, phosphoglycerate transport system response regulator PgtA [K08476]
  pgtC (E4Z61_00675): phosphoglycerate transport regulatory protein PgtC [K08478]
  ddpX (E4Z61_05050): D-alanyl-D-alanine dipeptidase [K08641; EC 3.4.13.22]
  ompC (E4Z61_01600): outer membrane pore protein C [K09475]
  ompF (E4Z61_09130): outer membrane pore protein F [K09476]
  citT (E4Z61_10515): citrate:succinate antiporter [K09477]
  gltI (E4Z61_10335): glutamate/aspartate transport system substrate-binding protein [K10001]
  gltK (E4Z61_10345): glutamate/aspartate transport system permease protein [K10002]
  gltJ (E4Z61_10340): glutamate/aspartate transport system permease protein [K10003]
  gltL (E4Z61_10350): glutamate/aspartate ABC transporter ATP binding protein GltL [K10004; EC 7.4.2.1]
  crp (E4Z61_18810): CRP/FNR family transcriptional regulator, cyclic AMP receptor protein [K10914]
  pgtP (E4Z61_00670): MFS transporter, OPA family, phosphoglycerate transporter protein [K11382]
  E4Z61_14210: TRAP transporter small permease [K11689]
  tolC (E4Z61_20495): outer membrane protein [K12340]
  E4Z61_04120: sensor histidine kinase [K13040; EC 2.7.13.3]
  wzc (E4Z61_02460): tyrosine-protein kinase Wzc [K16692; EC 2.7.10.3]
  msrQ (E4Z61_19285): methionine sulfoxide reductase heme-binding subunit [K17247]
  acrD (E4Z61_23445): multidrug efflux pump [K18324]
  E4Z61_11795: MASE1 sensor histidine kinase [K20263; EC 2.7.13.3]
  E4Z61_11790: response regulator transcription factor [K20264]
  cbdX (E4Z61_12135): cytochrome bd-II oxidase subunit CbdX [K22501; EC 7.1.1.7]
  btsT (E4Z61_13820): pyruvate/proton symporter [K23676]
  wzb (E4Z61_02455): low molecular weight protein-tyrosine-phosphatase Wzb [K25307; EC 3.1.3.48]
  mzrA (E4Z61_20055): modulator protein MzrA [K25864]
  yehT (E4Z61_02105): two-component system, LytTR family, low-concentration pyruvate response regulator [K27883]
